Organism: Fibroporia radiculosa. Proteins placed by automatic annotation (unreviewed entries).

Other members. Genes: FIBRA_01713 (J4HTS2)

Pathway: xylan degradation (glycan degradation) in Fibroporia radiculosa.
